Fatty acid biosynthesis - Saccharolobus shibatae
KEGG pathway sshi00061
Organism: Saccharolobus shibatae (Prokaryotes > Archaea > Thermoproteota > Saccharolobus)
Genes are placed on KEGG's reference pathway by orthology. The organism may not use every step.
Class: Metabolism > Lipid metabolism

[Reactions]
- Acetoacetyl-[acp] <=> (3R)-3-Hydroxybutanoyl-[acyl-carrier protein]. (3R)-3-Hydroxybutanoyl-[acyl-carrier protein] + NADP+ <=> Acetoacetyl-[acp] + NADPH + H+ (R04533, EC 1.1.1.100). Catalysed by 3-oxoacyl-[acyl-carrier protein] reductase: J5U23_00370, J5U23_01080, J5U23_01094, J5U23_01285, J5U23_02501.
- 3-Oxohexanoyl-[acp] <=> (3R)-3-Hydroxyhexanoyl-[acyl-carrier protein]. (3R)-3-Hydroxyhexanoyl-[acyl-carrier protein] + NADP+ <=> 3-Oxohexanoyl-[acp] + NADPH + H+ (R04953, EC 1.1.1.100). Catalysed by 3-oxoacyl-[acyl-carrier protein] reductase: J5U23_00370, J5U23_01080, J5U23_01094, J5U23_01285, J5U23_02501.
- 3-Oxooctanoyl-[acp] <=> (3R)-3-Hydroxyoctanoyl-[acyl-carrier protein]. (3R)-3-Hydroxyoctanoyl-[acyl-carrier protein] + NADP+ <=> 3-Oxooctanoyl-[acp] + NADPH + H+ (R04536, EC 1.1.1.100). Catalysed by 3-oxoacyl-[acyl-carrier protein] reductase: J5U23_00370, J5U23_01080, J5U23_01094, J5U23_01285, J5U23_02501.
- 3-Oxodecanoyl-[acp] <=> (3R)-3-Hydroxydecanoyl-[acyl-carrier protein]. (3R)-3-Hydroxydecanoyl-[acyl-carrier protein] + NADP+ <=> 3-Oxodecanoyl-[acp] + NADPH (R04534, EC 1.1.1.100). Catalysed by 3-oxoacyl-[acyl-carrier protein] reductase: J5U23_00370, J5U23_01080, J5U23_01094, J5U23_01285, J5U23_02501.
- 3-Oxododecanoyl-[acp] <=> (3R)-3-Hydroxydodecanoyl-[acyl-carrier protein]. (3R)-3-Hydroxydodecanoyl-[acyl-carrier protein] + NADP+ <=> 3-Oxododecanoyl-[acp] + NADPH + H+ (R04964, EC 1.1.1.100). Catalysed by 3-oxoacyl-[acyl-carrier protein] reductase: J5U23_00370, J5U23_01080, J5U23_01094, J5U23_01285, J5U23_02501.
- 3-Oxotetradecanoyl-[acp] <=> (3R)-3-Hydroxytetradecanoyl-[acyl-carrier protein]. (3R)-3-Hydroxytetradecanoyl-[acyl-carrier protein] + NADP+ <=> 3-Oxotetradecanoyl-[acp] + NADPH + H+ (R04566, EC 1.1.1.100). Catalysed by 3-oxoacyl-[acyl-carrier protein] reductase: J5U23_00370, J5U23_01080, J5U23_01094, J5U23_01285, J5U23_02501.
- 3-Oxohexadecanoyl-[acp] <=> (3R)-3-Hydroxypalmitoyl-[acyl-carrier protein]. (3R)-3-Hydroxypalmitoyl-[acyl-carrier protein] + NADP+ <=> 3-Oxohexadecanoyl-[acp] + NADPH + H+ (R04543, EC 1.1.1.100). Catalysed by 3-oxoacyl-[acyl-carrier protein] reductase: J5U23_00370, J5U23_01080, J5U23_01094, J5U23_01285, J5U23_02501.
- Hexadecanoic acid => Palmitoyl-CoA. ATP + Hexadecanoic acid + CoA <=> AMP + Palmitoyl-CoA + Diphosphate (R01280, EC 6.2.1.3). Catalysed by long-chain-fatty-acid---CoA ligase: J5U23_00420, J5U23_02285, J5U23_03070.
- 3-Oxoacyl-[acyl-carrier protein] <=> (3R)-3-Hydroxyacyl-[acyl-carrier protein]. (3R)-3-Hydroxyacyl-[acyl-carrier protein] + NADP+ <=> 3-Oxoacyl-[acyl-carrier protein] + NADPH + H+ (R02767, EC 1.1.1.100). Catalysed by 3-oxoacyl-[acyl-carrier protein] reductase: J5U23_00370, J5U23_01080, J5U23_01094, J5U23_01285, J5U23_02501.
- 3-Oxostearoyl-[acp] <=> (3R)-3-Hydroxyoctadecanoyl-[acyl-carrier protein]. 3-Oxostearoyl-[acp] + NADPH + H+ <=> (3R)-3-Hydroxyoctadecanoyl-[acyl-carrier protein] + NADP+ (R07763, EC 1.1.1.100). Catalysed by 3-oxoacyl-[acyl-carrier protein] reductase: J5U23_00370, J5U23_01080, J5U23_01094, J5U23_01285, J5U23_02501.
- Long-chain fatty acid => Long-chain acyl-CoA. ATP + Long-chain fatty acid + CoA <=> AMP + Diphosphate + Long-chain acyl-CoA (R00390, EC 6.2.1.3). Catalysed by long-chain-fatty-acid---CoA ligase: J5U23_00420, J5U23_02285, J5U23_03070.

[Modules complete in this genome]
- beta-Oxidation, acyl-CoA synthesis (M00086)
